UDP-N-acetyl-alpha-D-glucosamine biosynthesis in Nocardia colli

Class: Nucleotide-sugar biosynthesis. Proteins placed by automatic annotation (unreviewed entries).

Sub-pathway: UDP-N-acetyl-alpha-D-glucosamine from N-acetyl-alpha-D-glucosamine 1-phosphate
Step 1 of 1: UDP-N-acetylglucosamine diphosphorylase (EC 2.7.7.23); glucosamine-1-phosphate N-acetyltransferase (EC 2.3.1.157). Genes: glmU (F3087_12755, A0A5N0EG71)
  N-acetyl-alpha-D-glucosamine 1-phosphate + UTP + H(+) = UDP-N-acetyl-alpha-D-glucosamine + diphosphate [RHEA:13509]
  alpha-D-glucosamine 1-phosphate + acetyl-CoA = N-acetyl-alpha-D-glucosamine 1-phosphate + CoA + H(+) [RHEA:13725]
